# Cellular respiration > oxidative phosphorylation > ATP synthase complex > membrane MF0 subcomplex > subunit d

Organism: Ceratophyllum demersum
Source: MapMan bin assignment (PLAZA 5.0)

Genes assigned to this bin (2):
- CDE12G0268
- CDE06G0464

Identifier: 2.4.6.1.4
Parent bin: Cellular respiration > oxidative phosphorylation > ATP synthase complex > membrane MF0 subcomplex
